O-Antigen nucleotide sugar biosynthesis - Microbacterium galbinum
KEGG pathway mgab00541
Organism: Microbacterium galbinum (Prokaryotes > Bacteria > Actinomycetota > Microbacterium)
Derived from the reference map by orthology, which does not show that the pathway is active here.
Only part of this genome's gene assignments is listed here.
Class: Metabolism > Glycan biosynthesis and metabolism

dTDP-L-Rha biosynthesis, Glc-1P => dTDP-L-Rha (module M00793, complete in this genome)
1. D-Glucose 1-phosphate => dTDP-glucose. dTTP + D-Glucose 1-phosphate <=> Diphosphate + dTDP-glucose (R02328, EC 2.7.7.24). Catalysed by glucose-1-phosphate thymidylyltransferase: rfbA (KV396_12315).
2. dTDP-glucose => dTDP-4-oxo-6-deoxy-D-glucose. dTDP-glucose <=> dTDP-4-oxo-6-deoxy-D-glucose + H2O (R06513, EC 4.2.1.46). Catalysed by dTDP-glucose 4,6-dehydratase: rfbB (KV396_12310).
3. dTDP-4-oxo-6-deoxy-D-glucose <=> dTDP-4-dehydro-beta-L-rhamnose (R06514, EC 5.1.3.13). Catalysed by dTDP-4-dehydrorhamnose 3,5-epimerase/reductase: KV396_12305.
4. dTDP-4-dehydro-beta-L-rhamnose => dTDP-L-rhamnose. dTDP-L-rhamnose + NADP+ <=> dTDP-4-dehydro-beta-L-rhamnose + NADPH + H+ (R02777, EC 1.1.1.133). Catalysed by dTDP-4-dehydrorhamnose 3,5-epimerase/reductase: KV396_12305.

Further reactions
* UDP-glucose => UDP-glucuronate. UDP-glucose + H2O + 2 NAD+ <=> UDP-glucuronate + 2 NADH + 2 H+ (R00286, EC 1.1.1.22). Catalysed by UDPglucose 6-dehydrogenase: KV396_12300.
* N-Acetyl-D-mannosamine 6-phosphate <=> N-Acetylneuraminate 9-phosphate. N-Acetylneuraminate 9-phosphate + Orthophosphate <=> N-Acetyl-D-mannosamine 6-phosphate + Phosphoenolpyruvate + H2O (R04435, EC 2.5.1.56). Catalysed by N-acetylneuraminate synthase: KV396_03035.
* N-Acetyl-D-mannosamine => N-Acetylneuraminate. N-Acetylneuraminate + Orthophosphate <=> N-Acetyl-D-mannosamine + Phosphoenolpyruvate + H2O (R01804, EC 2.5.1.56). Catalysed by N-acetylneuraminate synthase: KV396_03035.
* D-Mannose 1-phosphate <=> GDP-mannose. GTP + D-Mannose 1-phosphate <=> Diphosphate + GDP-mannose (R00885, EC 2.7.7.13). Catalysed by mannose-1-phosphate guanylyltransferase: KV396_01120.
* N-Acetylneuraminate => N-Acetyl-D-mannosamine. N-Acetylneuraminate <=> N-Acetyl-D-mannosamine + Pyruvate (R01811, EC 4.1.3.3). Catalysed by N-acetylneuraminate lyase: KV396_04975.
* D-Glucose 1-phosphate <=> UDP-glucose. UTP + D-Glucose 1-phosphate <=> Diphosphate + UDP-glucose (R00289, EC 2.7.7.9). Catalysed by UTP--glucose-1-phosphate uridylyltransferase: galU (KV396_01735).
* N-Acetyl-alpha-D-glucosamine 1-phosphate => UDP-N-acetyl-alpha-D-glucosamine. UTP + N-Acetyl-alpha-D-glucosamine 1-phosphate <=> Diphosphate + UDP-N-acetyl-alpha-D-glucosamine (R00416, EC 2.7.7.23). Catalysed by bifunctional UDP-N-acetylglucosamine pyrophosphorylase / glucosamine-1-phosphate N-acetyltransferase: glmU (KV396_01235).

Modules complete in this genome
* dTDP-L-Rha biosynthesis, Glc-1P => dTDP-L-Rha (M00793)
